Pathway: Arginine and proline metabolism - Billgrantia tianxiuensis
KEGG pathway htx00330
Organism: Billgrantia tianxiuensis (Prokaryotes > Bacteria > other Gammaproteobacteria > Billgrantia)
Derived from the reference map by orthology, which does not show that the pathway is active here.
Only part of this genome's gene assignments is listed here.
Class: Metabolism > Amino acid metabolism

Proline biosynthesis, glutamate => proline (module M00015, complete in this genome):
Step 1: L-Glutamate => L-Glutamyl 5-phosphate. ATP + L-Glutamate <=> ADP + L-Glutamyl 5-phosphate (R00239, EC 2.7.2.11). Catalysed by glutamate 5-kinase: EKK97_20320.
Step 2: L-Glutamyl 5-phosphate => L-Glutamate 5-semialdehyde. L-Glutamate 5-semialdehyde + Orthophosphate + NADP+ <=> L-Glutamyl 5-phosphate + NADPH + H+ (R03313, EC 1.2.1.41). Catalysed by glutamate-5-semialdehyde dehydrogenase: EKK97_14600.
Step 3: L-Glutamate 5-semialdehyde <=> (S)-1-Pyrroline-5-carboxylate. L-Glutamate 5-semialdehyde <=> (S)-1-Pyrroline-5-carboxylate + H2O (R03314). Non-enzymatic.
Step 4: (S)-1-Pyrroline-5-carboxylate <=> L-Proline. L-Proline + NADP+ <=> (S)-1-Pyrroline-5-carboxylate + NADPH + H+ (R01251, EC 1.5.1.2). Catalysed by pyrroline-5-carboxylate reductase: EKK97_21935.

Proline degradation, proline => glutamate (module M00970, complete in this genome):
Step 1: L-Proline => (S)-1-Pyrroline-5-carboxylate. L-Proline + Quinone <=> (S)-1-Pyrroline-5-carboxylate + Hydroquinone (R01253, EC 1.5.5.2). Catalysed by RHH-type transcriptional regulator, proline utilization regulon repressor / proline dehydrogenase / delta 1-pyrroline-5-carboxylate dehydrogenase: putA (EKK97_15650).
Step 2: (S)-1-Pyrroline-5-carboxylate <=> L-Glutamate 5-semialdehyde. L-Glutamate 5-semialdehyde <=> (S)-1-Pyrroline-5-carboxylate + H2O (R03314). Non-enzymatic.
Step 3: L-Glutamate 5-semialdehyde => L-Glutamate. L-Glutamate 5-semialdehyde + NADP+ + H2O <=> L-Glutamate + NADPH + H+ (R13148, EC 1.2.1.88). Catalysed by RHH-type transcriptional regulator, proline utilization regulon repressor / proline dehydrogenase / delta 1-pyrroline-5-carboxylate dehydrogenase: putA.

Arginine succinyltransferase pathway, arginine => glutamate (module M00879, partly present):
Step 1: L-Arginine => N2-Succinyl-L-arginine. Succinyl-CoA + L-Arginine <=> CoA + N2-Succinyl-L-arginine (R00832, EC 2.3.1.109). Catalysed by arginine N-succinyltransferase: astA (EKK97_19615), EKK97_19620.
Step 2: N2-Succinyl-L-arginine => N2-Succinyl-L-ornithine. N2-Succinyl-L-arginine + 2 H2O <=> N2-Succinyl-L-ornithine + CO2 + 2 Ammonia (R04189, EC 3.5.3.23). Catalysed by succinylarginine dihydrolase: astB (EKK97_19605).
Step 3: N2-Succinyl-L-ornithine => N-Succinyl-L-glutamate 5-semialdehyde. Reaction R04217.
Step 4: N-Succinyl-L-glutamate 5-semialdehyde => N-Succinyl-L-glutamate. N-Succinyl-L-glutamate 5-semialdehyde + NAD+ + H2O <=> N-Succinyl-L-glutamate + NADH + H+ (R05049, EC 1.2.1.71). Catalysed by succinylglutamic semialdehyde dehydrogenase: astD (EKK97_19610).
Step 5: N-Succinyl-L-glutamate => L-Glutamate. N-Succinyl-L-glutamate + H2O <=> L-Glutamate + Succinate (R00411, EC 3.5.1.96). Catalysed by succinylglutamate desuccinylase: EKK97_18750.

Further reactions:
* L-Arginine => Agmatine. L-Arginine <=> Agmatine + CO2 (R00566, EC 4.1.1.19). Catalysed by arginine decarboxylase: speA (EKK97_21760).
* N4-Acetylaminobutanal => 4-Acetamidobutanoate. N4-Acetylaminobutanal + NAD+ + H2O <=> 4-Acetamidobutanoate + NADH + H+ (R05050, EC 1.2.1.3). Catalysed by aldehyde dehydrogenase (NAD+): EKK97_16615, EKK97_18660, EKK97_23045.
* gamma-Glutamyl-gamma-aminobutyraldehyde => 4-(L-gamma-Glutamylamino)butanoate. gamma-Glutamyl-gamma-aminobutyraldehyde + NAD+ + H2O <=> 4-(L-gamma-Glutamylamino)butanoate + NADH + H+ (R07417, EC 1.2.1.99). Catalysed by 4-(gamma-glutamylamino)butanal dehydrogenase: EKK97_01685.
* gamma-Glutamyl-gamma-aminobutyraldehyde => 4-(L-gamma-Glutamylamino)butanoate. gamma-Glutamyl-gamma-aminobutyraldehyde + NADP+ + H2O <=> 4-(L-gamma-Glutamylamino)butanoate + NADPH + H+ (R07418, EC 1.2.1.99). Catalysed by 4-(gamma-glutamylamino)butanal dehydrogenase: EKK97_01685.
* (S)-1-Pyrroline-5-carboxylate <=> L-Proline. L-Proline + NAD+ <=> (S)-1-Pyrroline-5-carboxylate + NADH + H+ (R01248, EC 1.5.1.2). Catalysed by pyrroline-5-carboxylate reductase: EKK97_21935.
* L-Arginine => L-Ornithine. L-Arginine + H2O <=> L-Ornithine + Urea (R00551, EC 3.5.3.1). Catalysed by arginase: EKK97_03685.
* 4-Guanidinobutanamide => 4-Guanidinobutanoate. 4-Guanidinobutanamide + H2O <=> 4-Guanidinobutanoate + Ammonia (R03180, EC 3.5.1.4). Catalysed by amidase: EKK97_16895, EKK97_21060.
* 4-Guanidinobutanoate <=> 4-Aminobutanoate. 4-Guanidinobutanoate + H2O <=> 4-Aminobutanoate + Urea (R01990, EC 3.5.3.7). Catalysed by guanidinobutyrase: speB (EKK97_11260).
* 4-Guanidinobutanal => 4-Guanidinobutanoate. 4-Guanidinobutanal + NAD+ + H2O <=> 4-Guanidinobutanoate + NADH + H+ (R03177, EC 1.2.1.54). Catalysed by 4-guanidinobutyraldehyde dehydrogenase / NAD-dependent aldehyde dehydrogenase: EKK97_15095, EKK97_15120.
* Agmatine => N-Carbamoylputrescine. Agmatine + H2O <=> N-Carbamoylputrescine + Ammonia (R01416, EC 3.5.3.12). Catalysed by agmatine deiminase: EKK97_08565, aguA (EKK97_15115).
* 4-Aminobutyraldehyde => 4-Aminobutanoate. 4-Aminobutyraldehyde + NADP+ + H2O <=> 4-Aminobutanoate + NADPH + H+ (R01986, EC 1.2.1.3). Catalysed by aldehyde dehydrogenase (NAD+): EKK97_16615, EKK97_18660, EKK97_23045.
* 4-Aminobutyraldehyde => 4-Aminobutanoate. 4-Aminobutyraldehyde + NAD+ + H2O <=> 4-Aminobutanoate + NADH + H+ (R02549, EC 1.2.1.3, 1.2.1.-). Catalysed by aldehyde dehydrogenase (NAD+): EKK97_16615, EKK97_18660, EKK97_23045; 4-guanidinobutyraldehyde dehydrogenase / NAD-dependent aldehyde dehydrogenase: EKK97_15095, EKK97_15120.
* Putrescine => 4-Aminobutyraldehyde. Putrescine + Pyruvate <=> 4-Aminobutyraldehyde + L-Alanine (R08714, EC 2.6.1.113). Catalysed by putrescine---pyruvate transaminase: EKK97_15125.
* Carboxyspermidine => Spermidine. Carboxyspermidine <=> Spermidine + CO2 (R09081, EC 4.1.1.96). Catalysed by carboxynorspermidine decarboxylase: nspC (EKK97_22220).
* Agmatine => N1-[(S)-3-amino-3-carboxypropyl]agmatine. N1-[(S)-3-amino-3-carboxypropyl]agmatine + NADP+ + H2O <=> Agmatine + L-Aspartate 4-semialdehyde + NADPH + H+ (R13291, EC 1.5.1.55). Catalysed by carboxyaminopropylagmatine dehydrogenase: EKK97_22215.
* N1-[(S)-3-amino-3-carboxypropyl]agmatine => N1-(3-Aminopropyl)agmatine. N1-[(S)-3-amino-3-carboxypropyl]agmatine <=> N1-(3-Aminopropyl)agmatine + CO2 (R13284, EC 4.1.1.127). Catalysed by carboxyaminopropylagmatine decarboxylase: nspC.
* Creatine => Urea + Sarcosine. Creatine + H2O <=> Sarcosine + Urea (R01566, EC 3.5.3.3). Catalysed by creatinase: EKK97_01530.
* Creatinine <=> Creatine. Creatinine + H2O <=> Creatine (R01884, EC 3.5.2.10). Catalysed by creatinine amidohydrolase: EKK97_01540, EKK97_03395, EKK97_04135.
* Creatinine => N-Methylhydantoin. Creatinine + H2O <=> N-Methylhydantoin + Ammonia (R02922, EC 3.5.4.21). Catalysed by cytosine/creatinine deaminase: EKK97_15785.
* L-Glutamate 5-semialdehyde => L-Glutamate. L-Glutamate 5-semialdehyde + NAD+ + H2O <=> L-Glutamate + NADH + H+ (R00245, EC 1.2.1.88). Catalysed by RHH-type transcriptional regulator, proline utilization regulon repressor / proline dehydrogenase / delta 1-pyrroline-5-carboxylate dehydrogenase: putA.
* (S)-1-Pyrroline-5-carboxylate => L-Glutamate. (S)-1-Pyrroline-5-carboxylate + NAD+ + 2 H2O <=> L-Glutamate + NADH + H+ (R00707, EC 1.2.1.88). Catalysed by RHH-type transcriptional regulator, proline utilization regulon repressor / proline dehydrogenase / delta 1-pyrroline-5-carboxylate dehydrogenase: putA.
* L-1-Pyrroline-3-hydroxy-5-carboxylate => Hydroxyproline. Hydroxyproline + NAD+ <=> L-1-Pyrroline-3-hydroxy-5-carboxylate + NADH + H+ (R03291, EC 1.5.1.2). Catalysed by pyrroline-5-carboxylate reductase: EKK97_21935.
* L-1-Pyrroline-3-hydroxy-5-carboxylate => Hydroxyproline. Hydroxyproline + NADP+ <=> L-1-Pyrroline-3-hydroxy-5-carboxylate + NADPH + H+ (R03293, EC 1.5.1.2). Catalysed by pyrroline-5-carboxylate reductase: EKK97_21935.
* L-4-Hydroxyglutamate semialdehyde => L-erythro-4-Hydroxyglutamate. L-erythro-4-Hydroxyglutamate + NADH + H+ <=> L-4-Hydroxyglutamate semialdehyde + NAD+ + H2O (R05051, EC 1.2.1.88). Catalysed by RHH-type transcriptional regulator, proline utilization regulon repressor / proline dehydrogenase / delta 1-pyrroline-5-carboxylate dehydrogenase: putA.
* L-erythro-4-Hydroxyglutamate => (4R)-4-Hydroxy-2-oxoglutarate. L-erythro-4-Hydroxyglutamate + 2-Oxoglutarate <=> (4R)-4-Hydroxy-2-oxoglutarate + L-Glutamate (R05052, EC 2.6.1.1). Catalysed by aspartate aminotransferase: EKK97_14185.
* L-1-Pyrroline-3-hydroxy-5-carboxylate => L-erythro-4-Hydroxyglutamate. L-1-Pyrroline-3-hydroxy-5-carboxylate + NAD+ + 2 H2O <=> L-erythro-4-Hydroxyglutamate + NADH + H+ (R04444, EC 1.2.1.88). Catalysed by RHH-type transcriptional regulator, proline utilization regulon repressor / proline dehydrogenase / delta 1-pyrroline-5-carboxylate dehydrogenase: putA.
* L-1-Pyrroline-3-hydroxy-5-carboxylate => L-erythro-4-Hydroxyglutamate. L-1-Pyrroline-3-hydroxy-5-carboxylate + NADP+ + 2 H2O <=> L-erythro-4-Hydroxyglutamate + NADPH + H+ (R04445, EC 1.2.1.88). Catalysed by RHH-type transcriptional regulator, proline utilization regulon repressor / proline dehydrogenase / delta 1-pyrroline-5-carboxylate dehydrogenase: putA.
* L-Proline <=> D-Proline (R01255, EC 5.1.1.4). Catalysed by proline racemase: EKK97_03885.
* trans-3-Hydroxy-L-proline => 1-Pyrroline-2-carboxylate. trans-3-Hydroxy-L-proline <=> 1-Pyrroline-2-carboxylate + H2O (R04374, EC 4.2.1.77). Catalysed by trans-L-3-hydroxyproline dehydratase: EKK97_19430.
* Carboxynorspermidine => Norspermidine. Carboxynorspermidine <=> Norspermidine + CO2 (R09082, EC 4.1.1.96). Catalysed by carboxynorspermidine decarboxylase: nspC.

Modules complete in this genome:
* Proline biosynthesis, glutamate => proline (M00015)
* Proline degradation, proline => glutamate (M00970)
